A KEGG organism pathway
Organism: Comamonas terrigena (Prokaryotes > Bacteria > Betaproteobacteria > Comamonas)
Genes are placed on KEGG's reference pathway by orthology. The organism may not use every step.
Only part of this genome's gene assignments is listed here.

Genes
- ppk (CT3_13400): polyphosphate kinase [K00937; EC 2.7.4.1]
- pnp (CT3_10680): polyribonucleotide nucleotidyltransferase [K00962; EC 2.7.7.8]
- pcnB (CT3_32070): poly(A) polymerase [K00970; EC 2.7.7.19]
- eno (CT3_12130): enolase 1/2/3 [K01689; EC 4.2.1.11]
- rho (CT3_13520): transcription termination factor Rho [K03628]
- recQ (CT3_00720): ATP-dependent DNA helicase RecQ [K03654; EC 5.6.2.4]
- hfq (CT3_30290): host factor-I protein [K03666]
- dnaK (CT3_33740): molecular chaperone DnaK [K04043]
- groL (CT3_06430): chaperonin GroEL [K04077; EC 5.6.1.7]
- CT3_34320: ribonuclease E [K08300; EC 3.1.26.12]
- CT3_07300: putative (di)nucleoside polyphosphate hydrolase [K08311; EC 3.6.1.-]
- rhlE1 (CT3_27120): ATP-dependent RNA helicase RhlE [K11927; EC 5.6.2.7]
- rhlE_1 (CT3_30490): ATP-dependent RNA helicase RhlE [K11927; EC 5.6.2.7]
- rhlE_2 (CT3_32370): ATP-dependent RNA helicase RhlE [K11927; EC 5.6.2.7]
- rnr (CT3_13070): ribonuclease R [K12573; EC 3.1.13.1]
- CT3_33920: hypothetical protein [K22468; EC 2.7.4.34]

The pathway described above: RNA degradation - Comamonas terrigena
KEGG pathway ctez03018
Class: Genetic Information Processing > Folding, sorting and degradation
